EMBL GEMs Mycobacterium aromaticivorans JS19b1 JCM 16368: Polyprenyl Metabolism
Organism: Mycobacterium aromaticivorans JS19b1 JCM 16368
4 reactions and 1 gene.
The model file names no subsystems; reactions are grouped by the subsystem or pathway that their identifiers have in BiGG, VMH, KEGG or MetaCyc, so a group may be only a fragment of its pathway.

- Farnesyl diphosphate + 7 Isopentenyl diphosphate -> 7 Diphosphate + (E,E,E,E,E,E,E,Z,Z) Decaprenyl diphosphate in the cytosol. DCPDPS, no gene assigned.
- Isopentenyl diphosphate + (E,E,E,E,E,E,E,Z,Z) Decaprenyl diphosphate -> Diphosphate + Undecaprenyl diphosphate in the cytosol. UDPDPS2, encoded by WP_051660448.1.
- Farnesyl diphosphate + 7 Isopentenyl diphosphate -> 7 Diphosphate + All trans Decaprenyl diphosphate in the cytosol. Decaprenyl synthase (EC 2.5.1.91), no gene assigned.
- Isopentenyl diphosphate + All trans Decaprenyl diphosphate -> Diphosphate + Undecaprenyl diphosphate in the cytosol. Undecaprenyl-diphosphate synthase, encoded by WP_051660448.1.